A KEGG organism pathway
Organism: Deinococcus radiopugnans (Prokaryotes > Bacteria > Deinococcota > Deinococcus)
Projected from a reference pathway through KEGG orthologs, so not all of it need apply to this organism.

[Reactions]
- Glutathione => Cys-Gly + L-Glutamate. Glutathione + H2O <=> Cys-Gly + L-Glutamate (R00494, EC 3.4.19.13). Catalysed by gamma-glutamyltranspeptidase / glutathione hydrolase: QR90_15110.
- Cys-Gly => Glycine + L-Cysteine. Cys-Gly + H2O <=> L-Cysteine + Glycine (R00899, EC 3.4.11.1). Catalysed by leucyl aminopeptidase: QR90_03730.
- Glutathione + L-Amino acid => (5-L-Glutamyl)-L-amino acid + Cys-Gly. Glutathione + L-Amino acid <=> Cys-Gly + (5-L-Glutamyl)-L-amino acid (R01262, EC 2.3.2.2). Catalysed by gamma-glutamyltranspeptidase / glutathione hydrolase: QR90_15110.
- R-S-Glutathione => R-S-Cysteinylglycine + L-Glutamate. R-S-Glutathione + H2O <=> R-S-Cysteinylglycine + L-Glutamate (R03916, EC 2.3.2.2). Catalysed by gamma-glutamyltranspeptidase / glutathione hydrolase: QR90_15110.
- R-S-Cysteinylglycine => S-Substituted L-cysteine + Glycine. R-S-Cysteinylglycine + H2O <=> S-Substituted L-cysteine + Glycine (R04951, EC 3.4.11.1). Catalysed by leucyl aminopeptidase: QR90_03730.
- NADP+ => NADPH. Isocitrate + NADP+ <=> 2-Oxoglutarate + CO2 + NADPH + H+ (R00267, EC 1.1.1.42). Catalysed by isocitrate dehydrogenase: QR90_11560, QR90_02340.
- NADP+ => NADPH. 6-Phospho-D-gluconate + NADP+ <=> D-Ribulose 5-phosphate + CO2 + NADPH + H+ (R01528, EC 1.1.1.44). Catalysed by 6-phosphogluconate dehydrogenase: QR90_09135, QR90_09005.
- NADP+ => NADPH. beta-D-Glucose 6-phosphate + NADP+ <=> D-Glucono-1,5-lactone 6-phosphate + NADPH + H+ (R02736, EC 1.1.1.363, 1.1.1.49). Catalysed by glucose-6-phosphate 1-dehydrogenase: QR90_09140.

The pathway described above: Glutathione metabolism - Deinococcus radiopugnans
KEGG pathway dsw00480
Class: Metabolism > Metabolism of other amino acids
